Molybdopterin biosynthesis in Roseovarius faecimaris

Class: Cofactor biosynthesis. Proteins placed by automatic annotation (unreviewed entries).

Member: molybdopterin synthase (EC 2.8.1.12). Genes: EI983_16575 (A0A6I6IUR1)
  2 [molybdopterin-synthase sulfur-carrier protein]-C-terminal-Gly-aminoethanethioate + cyclic pyranopterin phosphate + H2O = molybdopterin + 2 [molybdopterin-synthase sulfur-carrier protein]-C-terminal Gly-Gly + 2 H(+) [RHEA:26333]
Member: molybdopterin molybdotransferase (EC 2.10.1.1). Genes: EI983_07310 (A0A6I6IRA5), EI983_00960 (A0A6I6J656)
  adenylyl-molybdopterin + molybdate = Mo-molybdopterin + AMP + H(+) [RHEA:35047]
Member: GTP 3',8-cyclase (EC 4.1.99.22). Genes: moaA (EI983_06655, A0A6I6INY3)
  GTP + AH2 + S-adenosyl-L-methionine = (8S)-3',8-cyclo-7,8-dihydroguanosine 5'-triphosphate + 5'-deoxyadenosine + L-methionine + A + H(+) [RHEA:49576]
Member: cyclic pyranopterin monophosphate synthase (EC 4.6.1.17). Genes: moaC (EI983_07315, A0A6I6IZQ5)
  (8S)-3',8-cyclo-7,8-dihydroguanosine 5'-triphosphate = cyclic pyranopterin phosphate + diphosphate [RHEA:49580]
Other members. Genes: moaB (EI983_02315, A0A6I6IM60), EI983_07165 (A0A6I6IM71)
